Polypeptide chain elongation in Deinococcus reticulitermitis

Class: Protein biosynthesis. Proteins placed by automatic annotation (unreviewed entries).

Other members. Genes: efp (SAMN04488058_102233, A0A1H6URY8)
